Organism: Spodoptera exigua. Proteins placed by automatic annotation (unreviewed entries).

Sub-pathway: glutathione from L-cysteine and L-glutamate
Step 1 of 2: glutamate--cysteine ligase (EC 6.3.2.2). Genes: HW555_007084 (A0A835GHH3)
  L-cysteine + L-glutamate + ATP = gamma-L-glutamyl-L-cysteine + ADP + phosphate + H(+) [RHEA:13285]
Step 2 of 2: glutathione synthase (EC 6.3.2.3). Genes: HW555_003240 (A0A835GLG4)
  gamma-L-glutamyl-L-cysteine + glycine + ATP = glutathione + ADP + phosphate + H(+) [RHEA:13557]
  gamma-L-glutamyl-(2S)-2-aminobutanoate + glycine + ATP = ophthalmate + ADP + phosphate + H(+) [RHEA:72075]

Not placed at a step:
Other members. Genes: HW555_001164 (A0A835GT54)

Pathway: glutathione biosynthesis (sulfur metabolism) in Spodoptera exigua.
